Organism: Musa acuminata
Source: MapMan bin assignment (PLAZA 5.0)

Genes assigned to this bin (5):
Ma05_g24530 Ma07_g15440 Ma07_g23910 Ma10_g22990 Ma11_g07080

MapMan bin: Solute transport > carrier-mediated transport > CDF superfamily > CDF family > zinc cation transporter (Zn-CDF)
Identifier: 24.2.9.2.3
Parent bin: Solute transport > carrier-mediated transport > CDF superfamily > CDF family
